Cobalamine/B12 biosynthesis in Thioclava nitratireducens 25B10 4

Genome GCF_001940525.2 (Alphaproteobacteria); 4 of 24 orthologous groups present.

- CysG, Uroporphyrinogen-III C-methyltransferase (COG0007; EC 2.1.1.107): BMG03_RS08810 (WP_075774577.1, 250 aa)
  uroporphyrinogen III + 2 S-adenosyl-L-methionine = precorrin-2 + 2 S-adenosyl-L-homocysteine + H(+)
- CobT2, Cobalamin biosynthesis cobaltochelatase CobT subunit (COG4547; EC 6.6.1.2): BMG03_RS13860 (WP_075775737.1, 625 aa)
  hydrogenobyrinate a,c-diamide + Co(2+) + ATP + H2O = cob(II)yrinate a,c diamide + ADP + phosphate + 5 H(+)
- PduO, Cob(II)alamin adenosyltransferase (COG2096; EC 2.5.1.17): BMG03_RS18020 (WP_075773804.1, 190 aa)
  (1) 2 cob(II)alamin + reduced [electron-transfer flavoprotein] + 2 ATP = 2 adenosylcob(III)alamin + 2 triphosphate + oxidized [electron-transfer flavoprotein] + 3 H(+). (2) 2 cob(II)yrinate a,c diamide + reduced [electron-transfer flavoprotein] + 2 ATP = 2 adenosylcob(III)yrinate a,c-diamide + 2 triphosphate + oxidized [electron-transfer flavoprotein] + 3 H(+)
- SirB, Sirohydrochlorin ferrochelatase (COG2138; EC 4.99.1.3): BMG03_RS02055 (WP_157771535.1, 203 aa)
  (1) Co-sirohydrochlorin + 2 H(+) = sirohydrochlorin + Co(2+). (2) Co-precorrin-2 + 3 H(+) = precorrin-2 + Co(2+)
Not found in this genome: CobF (COG2243), CobJ (COG1010), CobM (COG2875), CobK (COG2099), CobL (COG2241), CobL (COG2242), CobH (COG2082), CobB (COG1797), CobN (COG1429), BtuR (COG2109), CobQ (COG1492), CbiB (COG1270), CobY (COG2266), CobU (COG2087), CobS (COG0368), CbiK (COG4822), CbiG (COG2073), CbiD (COG1903), CobT (COG2038), CbiZ (COG1865)
